Ribosome - Methylosinus trichosporium
KEGG pathway mtw03010
Organism: Methylosinus trichosporium (Prokaryotes > Bacteria > Alphaproteobacteria > Methylosinus)
Derived from the reference map by orthology, which does not show that the pathway is active here.
Class: Genetic Information Processing > Translation

[Genes]
  CQW49_16325: 30S ribosomal protein S1 [K02945]
  rpsB (CQW49_15665): 30S ribosomal protein S2 [K02967]
  CQW49_10465: 30S ribosomal protein S3 [K02982]
  CQW49_16940: 30S ribosomal protein S4 [K02986]
  CQW49_10410: 30S ribosomal protein S5 [K02988]
  CQW49_17160: 30S ribosomal protein S6 [K02990]
  CQW49_10515: 30S ribosomal protein S7 [K02992]
  CQW49_10425: 30S ribosomal protein S8 [K02994]
  CQW49_20030: 30S ribosomal protein S9 [K02996]
  CQW49_10500: 30S ribosomal protein S10 [K02946]
  CQW49_12540: 30S ribosomal protein S11 [K02948]
  CQW49_10520: 30S ribosomal protein S12 [K02950]
  CQW49_12545: 30S ribosomal protein S13 [K02952]
  CQW49_10430: 30S ribosomal protein S14 [K02954]
  CQW49_21050: 30S ribosomal protein S15 [K02956]
  CQW49_20350: 30S ribosomal protein S16 [K02959]
  CQW49_10450: 30S ribosomal protein S17 [K02961]
  rpsR (CQW49_17155): 30S ribosomal protein S18 [K02963]
  CQW49_10475: 30S ribosomal protein S19 [K02965]
  CQW49_21255: 30S ribosomal protein S20 [K02968]
  rpsU (CQW49_00200): 30S ribosomal protein S21 [K02970]
  CQW49_11340: 50S ribosomal protein L1 [K02863]
  CQW49_10480: 50S ribosomal protein L2 [K02886]
  CQW49_10495: 50S ribosomal protein L3 [K02906]
  CQW49_10490: 50S ribosomal protein L4 [K02926]
  CQW49_10435: 50S ribosomal protein L5 [K02931]
  CQW49_10420: 50S ribosomal protein L6 [K02933]
  CQW49_17270: 50S ribosomal protein L7/L12 [K02935]
  CQW49_02015: 50S ribosomal protein L9 [K02939]
  CQW49_17265: 50S ribosomal protein L10 [K02864]
  rplK (CQW49_11335): 50S ribosomal protein L11 [K02867]
  CQW49_20025: 50S ribosomal protein L13 [K02871]
  CQW49_10445: 50S ribosomal protein L14 [K02874]
  CQW49_10400: 50S ribosomal protein L15 [K02876]
  CQW49_10460: 50S ribosomal protein L16 [K02878]
  CQW49_12530: 50S ribosomal protein L17 [K02879]
  CQW49_10415: 50S ribosomal protein L18 [K02881]
  CQW49_10640: 50S ribosomal protein L19 [K02884]
  CQW49_06850: 50S ribosomal protein L20 [K02887]
  rplU (CQW49_12695): 50S ribosomal protein L21 [K02888]
  CQW49_10470: 50S ribosomal protein L22 [K02890]
  CQW49_10485: 50S ribosomal protein L23 [K02892]
  CQW49_10440: 50S ribosomal protein L24 [K02895]
  CQW49_14320: 50S ribosomal protein L25 [K02897]
  CQW49_12700: 50S ribosomal protein L27 [K02899]
  CQW49_10205: 50S ribosomal protein L28 [K02902]
  CQW49_10455: 50S ribosomal protein L29 [K02904]
  CQW49_10405: 50S ribosomal protein L30 [K02907]
  CQW49_00940: 50S ribosomal protein L31 [K02909]
  CQW49_10700: 50S ribosomal protein L32 [K02911]
  rpmG (CQW49_04580): 50S ribosomal protein L33 [K02913]
  CQW49_08595: 50S ribosomal protein L34 [K02914]
  CQW49_06845: 50S ribosomal protein L35 [K02916]
  CQW49_06315: 50S ribosomal protein L36 [K02919]
  CQW49_09535: 16S ribosomal RNA [K01977]
  CQW49_09860: 16S ribosomal RNA [K01977]
  CQW49_09890: 16S ribosomal RNA [K01977]
  CQW49_09520: 23S ribosomal RNA [K01980]
  CQW49_09875: 23S ribosomal RNA [K01980]
  CQW49_09845: 23S ribosomal RNA [K01980]
  rrf (CQW49_09515): 5S ribosomal RNA [K01985]
  rrf (CQW49_09870): 5S ribosomal RNA [K01985]
  rrf (CQW49_09840): 5S ribosomal RNA [K01985]
